4-hydroxyphenylpyruvate biosynthesis

Organism: Rhodobacter sphaeroides 2.4.1
Source: GCF_000012905Cyc 28.1 (computationally predicted pathway/genome database)

Identifier: PWY-5886
Synonyms: 4-hydroxyphenylpyruvic acid biosynthesis
Pathway class: Aromatic Compound Biosynthesis
Evidence: computational

Reaction steps:
1. L-tyrosine + 2-oxoglutarate <=> 3-(4-hydroxyphenyl)pyruvate + L-glutamate (EC 2.6.1.27, 2.6.1.5, 2.6.1.57; TYROSINE-AMINOTRANSFERASE-RXN)
   enzyme: aromatic amino acid aminotransferase apoenzyme, encoded by TyrB (RSP_0886)
   enzyme: aspartate/tyrosine/aromatic aminotransferase, encoded by RSP_2341

Genes (2): TyrB, RSP_2341
